Mycolic acid biosynthesis - Nocardiopsis changdeensis
KEGG pathway ncg00074
Organism: Nocardiopsis changdeensis (Prokaryotes > Bacteria > Actinomycetota > Nocardiopsis)
The steps and any description are KEGG's general ones. This genome's genes are matched to them by orthology.
Only part of this genome's gene assignments is listed here.
Class: Metabolism > Lipid metabolism

Reactions:
* Acetyl-CoA => Malonyl-CoA. ATP + Acetyl-CoA + HCO3- <=> ADP + Orthophosphate + Malonyl-CoA (R00742, EC 6.4.1.2). Catalysed by acetyl-CoA/propionyl-CoA/long-chain acyl-CoA carboxylase, biotin carboxylase, biotin carboxyl carrier protein: KGD84_04825.
* Malonyl-CoA + Acyl-carrier protein => Malonyl-[acyl-carrier protein]. Malonyl-CoA + Acyl-carrier protein <=> CoA + Malonyl-[acyl-carrier protein] (R01626, EC 2.3.1.39). Catalysed by [acyl-carrier-protein] S-malonyltransferase: KGD84_10535.
* Long-chain trans-2-enoyl-[acyl-carrier protein] => Long-chain acyl-[acyl-carrier protein]. Long-chain acyl-[acyl-carrier protein] + NAD+ <=> Long-chain trans-2-enoyl-[acyl-carrier protein] + NADH + H+ (R13261, EC 1.3.1.118). Catalysed by meromycolic acid enoyl-[acyl-carrier protein] reductase: fabI (KGD84_11690).
* Very-long-chain trans-2-enoyl-[acyl-carrier protein] => Very-long-chain acyl-[acyl-carrier protein]. Very-long-chain acyl-[acyl-carrier protein] + NAD+ <=> Very-long-chain trans-2-enoyl-[acyl-carrier protein] + NADH + H+ (R13265, EC 1.3.1.118). Catalysed by meromycolic acid enoyl-[acyl-carrier protein] reductase: fabI.
* Ultra-long-chain mono-unsaturated trans-2-enoyl-[acyl-carrier protein] => Ultra-long-chain mono-unsaturated acyl-[acyl-carrier protein]. Ultra-long-chain mono-unsaturated acyl-[acyl-carrier protein] + NAD+ <=> Ultra-long-chain mono-unsaturated trans-2-enoyl-[acyl-carrier protein] + NADH + H+ (R13269, EC 1.3.1.118). Catalysed by meromycolic acid enoyl-[acyl-carrier protein] reductase: fabI.
* Ultra-long-chain di-unsaturated trans-2-enoyl-[acyl-carrier protein] => Ultra-long-chain di-unsaturated acyl-[acyl-carrier protein]. Ultra-long-chain di-unsaturated acyl-[acyl-carrier protein] + NAD+ <=> Ultra-long-chain di-unsaturated trans-2-enoyl-[acyl-carrier protein] + NADH + H+ (R13273, EC 1.3.1.118). Catalysed by meromycolic acid enoyl-[acyl-carrier protein] reductase: fabI.
* Very-long-chain acyl-CoA => Very-long-chain alpha-carboxyacyl-CoA. ATP + Very-long-chain acyl-CoA + HCO3- <=> ADP + Orthophosphate + Very-long-chain alpha-carboxyacyl-CoA (R13256, EC 6.4.1.-). Catalysed by acetyl-CoA/propionyl-CoA/long-chain acyl-CoA carboxylase, biotin carboxylase, biotin carboxyl carrier protein: KGD84_04825; propionyl-CoA/long-chain acyl-CoA carboxylase carboxyl transferase subunit: KGD84_04835; acyl-CoA carboxylase epsilon subunit: KGD84_04830.
